NAD Metabolism in Maribacter forsetii DSM 18668
Subsystem of EMBL GEMs Maribacter forsetii DSM 18668, a genome-scale metabolic model of Maribacter forsetii DSM 18668. It holds 7 reactions and 5 genes.
The model file names no subsystems; reactions are grouped by the subsystem or pathway that their identifiers have in BiGG, VMH, KEGG or MetaCyc, so a group may be only a fragment of its pathway.

- ATP + Deamino-NAD+ + L-Glutamine + H2O -> AMP + L-Glutamate + H+ + NAD+ + Diphosphate in the cytosol. Nicotinate-mononucleotide adenylyltransferase (EC 6.3.5.1), encoded by WP_036155813.1 or WP_036156230.1.
- ATP + Nicotinate D-ribonucleoside -> ADP + H+ + Nicotinate D-ribonucleotide in the cytosol. Nicotinate D-ribonucleotide synthase (ATP) (EC 2.7.1.173), encoded by WP_036154897.1.
- H2O + Nicotinate D-ribonucleotide -> Phosphate + Nicotinate D-ribonucleoside in the cytosol. 5'-nucleotidase (EC 3.1.3.5), encoded by WP_036154897.1.
- H2O + NMN -> Phosphate + N Ribosylnicotinamide C11H15N2O5 in the cytosol. Nicotinamide ribonucleotide phosphohydrolase (EC 3.1.3.5), encoded by WP_036154897.1.
- Phosphate + N Ribosylnicotinamide C11H15N2O5 <-> H+ + Nicotinamide + Alpha-D-Ribose 1-phosphate in the cytosol. Purine nucleoside phosphorylase (EC 2.4.2.1), encoded by WP_036156837.1.
- H+ + Nicotinamide + 5-Phospho-alpha-D-ribose 1-diphosphate -> NMN + Diphosphate in the cytosol. NMN synthetase (EC 2.4.2.12), encoded by WP_036154645.1.
- H+ + Nicotinate + Alpha-D-Ribose 1-phosphate -> Phosphate + Nicotinate D-ribonucleoside in the cytosol. Nucleotide phosphatase (EC 2.4.2.1), encoded by WP_036156837.1.

Genes: WP_036155813.1, WP_036156230.1, WP_036154897.1, WP_036154645.1, WP_036156837.1